A KEGG organism pathway
Organism: Pseudomonas cucumis (Prokaryotes > Bacteria > other Gammaproteobacteria > Pseudomonas)
Projected from a reference pathway through KEGG orthologs, so not all of it need apply to this organism.
Only part of this genome's gene assignments is listed here.

## Reaction sequence 1 (genes listed for only part of it)
Step 1: Hydroxyproline <=> cis-4-Hydroxy-D-proline (R03296, EC 5.1.1.8). Catalysed by 4-hydroxyproline epimerase: PSH97_10650.
Step 2: cis-4-Hydroxy-D-proline => 1-Pyrroline-4-hydroxy-2-carboxylate. Reaction R11428.
Step 3: 1-Pyrroline-4-hydroxy-2-carboxylate => 2,5-Dioxopentanoate. 1-Pyrroline-4-hydroxy-2-carboxylate + H2O <=> 2,5-Dioxopentanoate + Ammonia (R02280, EC 3.5.4.22). Catalysed by 1-pyrroline-4-hydroxy-2-carboxylate deaminase: PSH97_10590.
Step 4: 2,5-Dioxopentanoate => 2-Oxoglutarate. 2,5-Dioxopentanoate + NADP+ + H2O <=> 2-Oxoglutarate + NADPH + H+ (R00264, EC 1.2.1.26). Catalysed by 2,5-dioxopentanoate dehydrogenase: PSH97_10580, PSH97_12855.

## Further reactions
- D-Arginine => 5-Guanidino-2-oxopentanoate. D-Arginine + Acceptor + H2O <=> 5-Guanidino-2-oxopentanoate + Ammonia + Reduced acceptor (R11018, EC 1.4.99.6). Catalysed by D-arginine dehydrogenase: PSH97_23070.
- L-Arginine <=> D-Arginine (R00567, EC 5.1.1.10). Catalysed by amino-acid racemase: PSH97_13005.
- L-Alanine <=> D-Alanine (R00401, EC 5.1.1.1). Catalysed by alanine racemase: alr (PSH97_27345).
- D-Alanine => D-Alanyl-D-alanine. ATP + 2 D-Alanine <=> ADP + Orthophosphate + D-Alanyl-D-alanine (R01150, EC 6.3.2.4). Catalysed by D-alanine-D-alanine ligase: PSH97_22820.
- L-Glutamine <=> D-Glutamine (R00579, EC 5.1.1.10). Catalysed by amino-acid racemase: PSH97_13005.
- D-Glutamine => D-Glutamate. D-Glutamine + H2O <=> D-Glutamate + Ammonia (R01579, EC 3.5.1.2, 3.5.1.38). Catalysed by glutaminase: glsB (PSH97_12010); glutamin-(asparagin-)ase: PSH97_10100.
- D-Glutamate => UDP-N-acetylmuramoyl-L-alanyl-D-glutamate. ATP + UDP-N-acetylmuramoyl-L-alanine + D-Glutamate <=> ADP + Orthophosphate + UDP-N-acetylmuramoyl-L-alanyl-D-glutamate (R02783, EC 6.3.2.9). Catalysed by UDP-N-acetylmuramoylalanine--D-glutamate ligase: murD (PSH97_22840).
- L-Glutamate <=> D-Glutamate (R00260, EC 5.1.1.3). Catalysed by glutamate racemase: murI (PSH97_23380).
- L-Serine <=> D-Serine (R00589, EC 5.1.1.10). Catalysed by amino-acid racemase: PSH97_13005.
- D-Serine <=> Pyruvate. D-Serine <=> Pyruvate + Ammonia (R00221, EC 4.3.1.18). Catalysed by D-serine dehydratase: PSH97_10375.
- L-Ornithine <=> D-Ornithine (R00672, EC 5.1.1.10). Catalysed by amino-acid racemase: PSH97_13005.
- D-Phenylalanine => Phenylpyruvate. D-Phenylalanine + H2O + Quinone <=> Phenylpyruvate + Ammonia + Hydroquinone (R01374, EC 1.4.5.1). Catalysed by D-amino-acid dehydrogenase: PSH97_26185, dadA (PSH97_27355).
- L-Cysteine <=> D-Cysteine (R00903, EC 5.1.1.10). Catalysed by amino-acid racemase: PSH97_13005.
- D-Cysteine => Pyruvate. D-Cysteine + H2O <=> Hydrogen sulfide + Ammonia + Pyruvate (R01874, EC 4.4.1.15). Catalysed by D-cysteine desulfhydrase: PSH97_01080.
- LL-2,6-Diaminoheptanedioate <=> meso-2,6-Diaminoheptanedioate (R02735, EC 5.1.1.7). Catalysed by diaminopimelate epimerase: dapF (PSH97_15865), PSH97_19165, dapF (PSH97_27190).
- meso-2,6-Diaminoheptanedioate => L-Lysine. meso-2,6-Diaminoheptanedioate <=> L-Lysine + CO2 (R00451, EC 4.1.1.20). Catalysed by diaminopimelate decarboxylase: lysA (PSH97_27185).
- L-Lysine <=> D-Lysine (R00460, EC 5.1.1.10). Catalysed by amino-acid racemase: PSH97_13005.

The pathway described above: D-Amino acid metabolism - Pseudomonas cucumis
KEGG pathway pcuc00470
Class: Metabolism > Metabolism of other amino acids
